# Peroxisome - Bombyx mandarina (wild silkworm)
KEGG pathway bman04146
Organism: Bombyx mandarina (wild silkworm) (Eukaryotes > Animals > Insects > Lepidoptera)
Projected from a reference pathway through KEGG orthologs, so not all of it need apply to this organism.
Class: Cellular Processes > Transport and catabolism

Interactions and regulation (reference wiring, genes placed by orthology):
Pex1 is linked to 114245810 [PEX6] (relation type not given).
Pex7 is linked to Pex5 (relation type not given).

Genes:
Idh (114243252): isocitrate dehydrogenase [NADP] cytoplasmic isoform X1 [K00031; EC 1.1.1.42]
114247957: isocitrate dehydrogenase [NADP], mitochondrial-like [K00031; EC 1.1.1.42]
Aox1 (114244354): indole-3-acetaldehyde oxidase-like isoform X1 [K00106; EC 1.17.1.4, 1.17.3.2]
114244356: xanthine dehydrogenase/oxidase-like [K00106; EC 1.17.1.4, 1.17.3.2]
Aox2 (114244361): indole-3-acetaldehyde oxidase-like [K00106; EC 1.17.1.4, 1.17.3.2]
114244393: indole-3-acetaldehyde oxidase-like isoform X1 [K00106; EC 1.17.1.4, 1.17.3.2]
114248223: probable aldehyde oxidase gad-3 [K00106; EC 1.17.1.4, 1.17.3.2]
ry (114248644): xanthine dehydrogenase isoform X1 [K00106; EC 1.17.1.4, 1.17.3.2]
Xdh2 (114248648): xanthine dehydrogenase-like isoform X1 [K00106; EC 1.17.1.4, 1.17.3.2]
114250054: xanthine dehydrogenase/oxidase-like [K00106; EC 1.17.1.4, 1.17.3.2]
114250056: xanthine dehydrogenase-like [K00106; EC 1.17.1.4, 1.17.3.2]
114250075: xanthine dehydrogenase/oxidase-like [K00106; EC 1.17.1.4, 1.17.3.2]
114243999: probable peroxisomal acyl-coenzyme A oxidase 1 isoform X1 [K00232; EC 1.3.3.6]
114244005: probable peroxisomal acyl-coenzyme A oxidase 1 [K00232; EC 1.3.3.6]
114244011: probable peroxisomal acyl-coenzyme A oxidase 1 [K00232; EC 1.3.3.6]
114244030: probable peroxisomal acyl-coenzyme A oxidase 1 [K00232; EC 1.3.3.6]
114244056: probable peroxisomal acyl-coenzyme A oxidase 1 isoform X1 [K00232; EC 1.3.3.6]
114244408: peroxisomal acyl-coenzyme A oxidase 3-like [K00232; EC 1.3.3.6]
Acox3 (114251409): peroxisomal acyl-coenzyme A oxidase 3 isoform X1 [K00232; EC 1.3.3.6]
Daao1 (114253444): D-aspartate oxidase [K00272; EC 1.4.3.1]
114248385: peroxisomal N(1)-acetyl-spermine/spermidine oxidase-like [K00308; EC 1.5.3.13]
114249838: probable phytanoyl-CoA dioxygenase isoform X1 [K00477; EC 1.14.11.18]
114249845: probable phytanoyl-CoA dioxygenase [K00477; EC 1.14.11.18]
114251834: phytanoyl-CoA dioxygenase, peroxisomal-like [K00477; EC 1.14.11.18]
CRAT (114250974): carnitine O-acetyltransferase [K00624; EC 2.3.1.7]
Dhap-at (114250889): dihydroxyacetone phosphate acyltransferase [K00649; EC 2.3.1.42]
Agps (114245412): alkyldihydroxyacetonephosphate synthase [K00803; EC 2.5.1.26]
Agxt (114248184): serine--pyruvate aminotransferase, mitochondrial [K00830; EC 2.6.1.44, 2.6.1.45, 2.6.1.51]
Mk (114241658): mevalonate kinase [K00869; EC 2.7.1.36]
Hmgc (114246627): hydroxymethylglutaryl-CoA lyase, mitochondrial [K01640; EC 4.1.3.4]
Amacr (114246020): alpha-methylacyl-CoA racemase [K01796; EC 5.1.99.4]
Acsl (114247115): long-chain-fatty-acid--CoA ligase 4 [K01897; EC 6.2.1.3]
114250692: long-chain-fatty-acid--CoA ligase 5 isoform X1 [K01897; EC 6.2.1.3]
114240820: catalase-like [K03781; EC 1.11.1.6]
Cat (114245150): catalase-like [K03781; EC 1.11.1.6]
114245878: catalase-like [K03781; EC 1.11.1.6]
114252678: catalase-like [K03781; EC 1.11.1.6]
114253483: catalase-like [K03781; EC 1.11.1.6]
Sod2 (114252381): superoxide dismutase [Mn], mitochondrial [K04564; EC 1.15.1.1]
Time (114246958): superoxide dismutase [Cu-Zn] 2-like [K04565; EC 1.15.1.1]
114246992: superoxide dismutase [Cu-Zn] 1-like [K04565; EC 1.15.1.1]
114249893: superoxide dismutase [Cu-Zn]-like [K04565; EC 1.15.1.1]
Sod1 (114250624): superoxide dismutase [Cu-Zn] [K04565; EC 1.15.1.1]
ABCD (114253599): ATP-binding cassette sub-family D member 2 [K05676; EC 7.6.2.4]
Pmp70 (114240208): ATP-binding cassette sub-family D member 3 [K05677; EC 7.6.2.4]
Pex2 (114243142): peroxin-2 [K06664; EC 2.3.2.27, 2.3.2.36]
ScpX (114242327): non-specific lipid-transfer protein [K08764; EC 2.3.1.176]
Prx5 (114243647): peroxiredoxin-5, mitochondrial [K11187; EC 1.11.1.24]
Hao (114252874): hydroxyacid oxidase 1 [K11517; EC 1.1.3.15]
Hacl (114245011): 2-hydroxyacyl-CoA lyase 1 isoform X1 [K12261; EC 4.1.2.63]
114242087: peroxisomal multifunctional enzyme type 2 [K12405; EC 1.1.1.-, 4.2.1.107, 4.2.1.119]
114248402: delta(3,5)-Delta(2,4)-dienoyl-CoA isomerase, mitochondrial-like [K12663; EC 5.3.3.21]
Dci (114243725): enoyl-CoA delta isomerase 2, mitochondrial [K13239; EC 5.3.3.8]
Mpk (114241058): phosphomevalonate kinase isoform X1 [K13273; EC 2.7.4.2]
Jafrac1 (114247212): peroxiredoxin 1 [K13279; EC 1.11.1.24]
Pex16 (114246288): peroxin-16 [K13335]
Pex3 (114243628): peroxisomal biogenesis factor 3 [K13336]
Pex19 (114249913): peroxin-19 [K13337]
Pex1 (114253339): peroxisome biogenesis factor 1-like isoform X1 [K13338; EC 3.6.4.-]
114245810: peroxisome biogenesis protein 6 [K13339; EC 3.6.4.-]
Pex7 (114240122): peroxin-7 [K13341]
Pex5 (114240269): peroxisomal targeting signal 1 receptor [K13342]
Pex13 (114245072): peroxin-13 [K13344]
Pex12 (114246225): peroxin-12 [K13345]
Pex10 (114250715): peroxin-10 [K13346; EC 2.3.2.27]
114247416: peroxisomal membrane protein 2 [K13347]
114249384: protein Mpv17 [K13348]
114249284: Mpv17-like protein [K13349]
Pex11ab (114253490): peroxin-11B [K13352]
114251652: peroxisomal membrane protein PMP34-like [K13354]
114242890: nucleoside diphosphate-linked moiety X motif 19-like [K13355; EC 3.6.1.77]
114240642: putative fatty acyl-CoA reductase CG5065 [K13356; EC 1.2.1.84]
114240690: putative fatty acyl-CoA reductase CG5065 [K13356; EC 1.2.1.84]
114243518: putative fatty acyl-CoA reductase CG5065 [K13356; EC 1.2.1.84]
Far (114243519): putative fatty acyl-CoA reductase CG5065 [K13356; EC 1.2.1.84]
114243532: putative fatty acyl-CoA reductase CG5065 [K13356; EC 1.2.1.84]
114243536: putative fatty acyl-CoA reductase CG5065 [K13356; EC 1.2.1.84]
114243951: fatty acyl-CoA reductase wat-like [K13356; EC 1.2.1.84]
114244152: putative fatty acyl-CoA reductase CG5065 [K13356; EC 1.2.1.84]
114244155: putative fatty acyl-CoA reductase CG8306 [K13356; EC 1.2.1.84]
114244175: fatty acyl-CoA reductase wat-like [K13356; EC 1.2.1.84]
114244541: putative fatty acyl-CoA reductase CG5065 [K13356; EC 1.2.1.84]
114246540: putative fatty acyl-CoA reductase CG5065 [K13356; EC 1.2.1.84]
114246566: putative fatty acyl-CoA reductase CG5065 [K13356; EC 1.2.1.84]
114248733: putative fatty acyl-CoA reductase CG5065 [K13356; EC 1.2.1.84]
114248992: putative fatty acyl-CoA reductase CG5065 [K13356; EC 1.2.1.84]
114248995: putative fatty acyl-CoA reductase CG5065 [K13356; EC 1.2.1.84]
114249019: putative fatty acyl-CoA reductase CG5065 [K13356; EC 1.2.1.84]
114249779: fatty acyl-CoA reductase wat-like [K13356; EC 1.2.1.84]
114249803: fatty acyl-CoA reductase wat-like [K13356; EC 1.2.1.84]
114249805: fatty acyl-CoA reductase wat-like [K13356; EC 1.2.1.84]
114249806: fatty acyl-CoA reductase 1-like [K13356; EC 1.2.1.84]
114249889: fatty acyl-CoA reductase wat-like [K13356; EC 1.2.1.84]
114250798: putative fatty acyl-CoA reductase CG5065 isoform X1 [K13356; EC 1.2.1.84]
